CDP-diacylglycerol biosynthesis in Chryseobacterium flavum

Class: Phospholipid metabolism. Proteins placed by automatic annotation (unreviewed entries).

Sub-pathway: CDP-diacylglycerol from sn-glycerol 3-phosphate
Step 3 of 3: phosphatidate cytidylyltransferase (EC 2.7.7.41). Genes: DRF59_03395 (A0A3D9CTC2)
  a 1,2-diacyl-sn-glycero-3-phosphate + CTP + H(+) = a CDP-1,2-diacyl-sn-glycerol + diphosphate [RHEA:16229]
